1-deoxy-D-xylulose 5-phosphate biosynthesis in Roseicyclus elongatus DSM 19469

Class: Metabolic intermediate biosynthesis. Proteins placed by automatic annotation (unreviewed entries).

Sub-pathway: 1-deoxy-D-xylulose 5-phosphate from D-glyceraldehyde 3-phosphate and pyruvate
Step 1 of 1: 1-deoxy-D-xylulose-5-phosphate synthase (EC 2.2.1.7). Genes: dxs (roselon_01087, W8RQR0), dxs (roselon_01204, W8SM32)
  D-glyceraldehyde 3-phosphate + pyruvate + H(+) = 1-deoxy-D-xylulose 5-phosphate + CO2 [RHEA:12605]
